UMP biosynthesis via de novo pathway in Camarhynchus parvulus

Class: Pyrimidine metabolism. Proteins placed by automatic annotation (unreviewed entries).

Sub-pathway: (S)-dihydroorotate from bicarbonate
Step 1 of 3: carbamoyl-phosphate synthase (glutamine-hydrolyzing) (EC 6.3.5.5); carbamoyl-phosphate synthase (ammonia) (EC 6.3.4.16). Genes: ENSCPVG00000010862.2 (A0A8C3N2G8)
  hydrogencarbonate + L-glutamine + 2 ATP + H2O = carbamoyl phosphate + L-glutamate + 2 ADP + phosphate + 2 H(+) [RHEA:18633]
  hydrogencarbonate + NH4(+) + 2 ATP = carbamoyl phosphate + 2 ADP + phosphate + 2 H(+) [RHEA:18029]

Sub-pathway: UMP from orotate
Step 2 of 2: orotidine-5'-phosphate decarboxylase (EC 4.1.1.23); orotate phosphoribosyltransferase (EC 2.4.2.10). Genes: ENSCPVG00000006885.2 (A0A8C3MPG6)
  orotidine 5'-phosphate + H(+) = UMP + CO2 [RHEA:11596]
  orotidine 5'-phosphate + diphosphate = orotate + 5-phospho-alpha-D-ribose 1-diphosphate [RHEA:10380]
